Carbohydrate-active enzymes of one genome, by CAZy family (locus or protein name [GenBank protein]).
Glycoside Hydrolases (GH) in 15 proteins; GlycosylTransferases (GT) in 57 proteins; Polysaccharide Lyases (PL) in 1 proteins; Carbohydrate Esterases (CE) in 2 proteins; Carbohydrate-Binding Modules (CBM) in 6 proteins

GH3 (1): MIN20_P0926 [BCX90939.1]
GH17+GT2 (1): MIN20_P0535 [BCX90548.1]
GH23 (3): MIN20_P2006 [BCX91999.1]; MIN20_P0243 [BCX90256.1]; MIN20_P1669 [BCX91664.1]
GH23+CBM50+CBM50+CBM50 (1): MIN20_P2120 [BCX92113.1]
GH57 (2): MIN20_P0821 (fragment) [BCX90834.1]; MIN20_P0873 [BCX90886.1]
GH73 (1): MIN20_P2544 [BCX92534.1]
GH77 (1): MIN20_P0822 [BCX90835.1]
GH103 (1): MIN20_P2813 [BCX92802.1]
GHnc (1): MIN20_P2275 [BCX92268.1]
GT1 (1): MIN20_P2662 [BCX92652.1]
GT2 (18): MIN20_P2944 [BCX92933.1]; MIN20_P2669 [BCX92659.1]; MIN20_P2670 [BCX92660.1]; MIN20_P1178 [BCX91188.1]; MIN20_P0803 [BCX90816.1]; MIN20_P0250 [BCX90263.1]; MIN20_P0186 [BCX90199.1]; MIN20_P0729 [BCX90742.1]; MIN20_P0742 [BCX90755.1]; MIN20_P0740 [BCX90753.1]; MIN20_P0313 [BCX90326.1]; MIN20_P2617 [BCX92607.1]; MIN20_P1843 [BCX91837.1]; MIN20_P0741 [BCX90754.1]; MIN20_P0728 [BCX90741.1]; MIN20_P0731 [BCX90744.1]; MIN20_P0726 [BCX90739.1]; MIN20_P0758 [BCX90771.1]
GT4 (16): MIN20_P3157 [BCX93146.1]; MIN20_P3147 [BCX93136.1]; MIN20_P3150 [BCX93139.1]; MIN20_P3149 [BCX93138.1]; MIN20_P3151 (fragment) [BCX93140.1]; MIN20_P3156 [BCX93145.1]; MIN20_P2667 [BCX92657.1]; MIN20_P0723 [BCX90736.1]; MIN20_P0710 [BCX90723.1]; MIN20_P0801 [BCX90814.1]; MIN20_P0738 [BCX90751.1]; MIN20_P0719 [BCX90732.1]; MIN20_P0253 [BCX90266.1]; MIN20_P0802 [BCX90815.1]; MIN20_P0717 [BCX90730.1]; MIN20_P0252 [BCX90265.1]
GT4+GT2+GT4+GT2 (1): MIN20_P2675 [BCX92665.1]
GT5 (1): MIN20_P0818 [BCX90831.1]
GT9 (3): MIN20_P0251 [BCX90264.1]; MIN20_P2516 [BCX92506.1]; MIN20_P2517 [BCX92507.1]
GT19 (1): MIN20_P2136 [BCX92129.1]
GT28 (1): MIN20_P0383 [BCX90396.1]
GT30 (1): MIN20_P0595 [BCX90608.1]
GT35 (2): MIN20_P1926 (fragment) [BCX91920.1]; MIN20_P2530 [BCX92520.1]
GT51 (2): MIN20_P0415 [BCX90428.1]; MIN20_P1276 [BCX91272.1]
GT83 (1): MIN20_P0187 [BCX90200.1]
GT119 (2): MIN20_P2814 [BCX92803.1]; MIN20_P0382 [BCX90395.1]
GT121 (2): MIN20_P0254 [BCX90267.1]; MIN20_P0721 [BCX90734.1]
GTnc (3): MIN20_P2606 [BCX92596.1]; MIN20_P2419 [BCX92409.1]; MIN20_P0739 [BCX90752.1]
PLnc (1): MIN20_P0762 [BCX90775.1]
CE4+GH153 (1): MIN20_P2618 [BCX92608.1]
CE11 (1): MIN20_P0390 [BCX90403.1]
CBM48+GH13 (2): MIN20_P0871 [BCX90884.1]; MIN20_P0819 [BCX90832.1]
CBM50 (3): MIN20_P2715 [BCX92704.1]; MIN20_P1693 [BCX91688.1]; MIN20_P1950 [BCX91944.1]

This is Methylomarinum sp. IN20.